# Histidine metabolism - Paraclostridium sordellii
KEGG pathway psor00340
Organism: Paraclostridium sordellii (Prokaryotes > Bacteria > Clostridia > Paraclostridium)
The steps and any description are KEGG's general ones. This genome's genes are matched to them by orthology.
Only part of this genome's gene assignments is listed here.
Class: Metabolism > Amino acid metabolism

Histidine degradation, histidine => N-formiminoglutamate => glutamate (module M00045, complete in this genome)
(1) L-Histidine => Urocanate. L-Histidine <=> Urocanate + Ammonia (R01168, EC 4.3.1.3). Catalysed by histidine ammonia-lyase: RSJ16_02890.
(2) Urocanate => 4-Imidazolone-5-propanoate. 4-Imidazolone-5-propanoate <=> Urocanate + H2O (R02914, EC 4.2.1.49). Catalysed by urocanate hydratase: RSJ16_02895.
(3) 4-Imidazolone-5-propanoate => N-Formimino-L-glutamate. 4-Imidazolone-5-propanoate + H2O <=> N-Formimino-L-glutamate (R02288, EC 3.5.2.7). Catalysed by imidazolonepropionase: RSJ16_02905.
(4) N-Formimino-L-glutamate => N-Formyl-L-glutamate. Reaction R02286.
(5) N-Formyl-L-glutamate => L-Glutamate. Reaction R00525.
- Alternative to steps 4-5: N-Formimino-L-glutamate <=> L-Glutamate. 5-Formiminotetrahydrofolate + L-Glutamate <=> Tetrahydrofolate + N-Formimino-L-glutamate (R02287, EC 2.1.2.5). Catalysed by glutamate formiminotransferase / 5-formyltetrahydrofolate cyclo-ligase: RSJ16_02900.

Further reactions
- 3-(Imidazol-4-yl)-2-oxopropyl phosphate <=> L-Histidinol phosphate. L-Histidinol phosphate + 2-Oxoglutarate <=> 3-(Imidazol-4-yl)-2-oxopropyl phosphate + L-Glutamate (R03243, EC 2.6.1.9). Catalysed by histidinol-phosphate aminotransferase: RSJ16_13545.
- L-Histidinol phosphate => L-Histidinol. L-Histidinol phosphate + H2O <=> L-Histidinol + Orthophosphate (R03013, EC 3.1.3.15). Catalysed by histidinol-phosphatase (PHP family): RSJ16_02950, RSJ16_11525.
- Imidazole-4-acetaldehyde => Imidazole-4-acetate. Imidazole-4-acetaldehyde + NAD+ + H2O <=> Imidazole-4-acetate + NADH + H+ (R04065, EC 1.2.1.3). Catalysed by aldehyde dehydrogenase (NAD+): RSJ16_04475.
- L-Histidine => Histamine. L-Histidine <=> Histamine + CO2 (R01167, EC 4.1.1.22). Catalysed by histidine decarboxylase: RSJ16_02400.

Modules complete in this genome
- Histidine degradation, histidine => N-formiminoglutamate => glutamate (M00045)
